Organism: Thalassiosira pseudonana. Proteins placed by automatic annotation (unreviewed entries).

Sub-pathway: isopentenyl diphosphate from 1-deoxy-D-xylulose 5-phosphate
Step 1 of 6: 1-deoxy-D-xylulose-5-phosphate reductoisomerase (EC 1.1.1.267). Genes: DXR1 (THAPS_10943, B5YLY6)
  2-C-methyl-D-erythritol 4-phosphate + NADP(+) = 1-deoxy-D-xylulose 5-phosphate + NADPH + H(+) [RHEA:13717]
Step 4 of 6: 2-C-methyl-D-erythritol 2,4-cyclodiphosphate synthase (EC 4.6.1.12). Genes: THAPSDRAFT_10102 (B8CD73)
  4-CDP-2-C-methyl-D-erythritol 2-phosphate = 2-C-methyl-D-erythritol 2,4-cyclic diphosphate + CMP [RHEA:23864]

Pathway: isopentenyl diphosphate biosynthesis via DXP pathway (isoprenoid biosynthesis) in Thalassiosira pseudonana.
